# A0A8I6GCP2
Organism: Rattus norvegicus (translated from human by orthology)
Modification: phosphorylation

Substrates and sites (the sources may list a subunit or partner of the modifying enzyme):
Aqp2: Ser256 [PhosphoSite]
Bace1: Ser498 [HPRD, KEA, PhosphoSite, phosphoELM; PMID 11278841, 11860271]
Cdh1: Ser844 [PhosphoSite, SIGNOR, phosphoELM; PMID 17353278]
Cdk5: Ser159 [HPRD, KEA, PhosphoSite, SIGNOR, phosphoELM; PMID 10500146]
Creb1: Ser108 [PhosphoSite]; Ser111 [HPRD, PhosphoSite, phosphoELM]; Ser114 [PhosphoSite]; Ser142 [PhosphoSite]; Ser156 [PhosphoSite]
Ctnnb1: Ser45 [HPRD, KEA, NCI-PID, PhosphoSite, REACH, RLIMS-P, SIGNOR, Sparser, phosphoELM; PMID 11955436, 12000790, 11818547, 12114015, 10023673, 10488109, 14966280, 19623618, 19711366, 20419129, 20561505, 20699366, 22025562, 22682247, 23076981, 23531534, 23687614, 23690993, 23744610, 23778311, 24038789, 24594309, 24648413, 24904820, 25500543, 25546293, 26189775, 26604501, 26862734, 27488834, 27672271, 27768599, 28430641, 29495399, 29793495, 30038030, 30146162, 31147959, 31547062, 31656861, 32041324, 32111827, 32659938, 32695004, 32824859, 33361109, 33619734, 33839689, 9312064, 9482734]
Ctnnd1: Ser268 [PhosphoSite, Sparser; PMID 24412065, 31557964]; Ser269 [PhosphoSite, SIGNOR, Sparser; PMID 24412065, 31557964]
Ctps2: Ser571 [HPRD, PhosphoSite, SIGNOR, phosphoELM; PMID 20739275]
Eif2b5: Ser461 [HPRD, KEA, PhosphoSite, SIGNOR, phosphoELM; PMID 11500362]; Ser464 [HPRD, KEA, PhosphoSite, SIGNOR, phosphoELM; PMID 11500362]
Eif6: Ser174 [PhosphoSite]; Ser175 [HPRD, PhosphoSite]
Foxg1: Ser19 [PhosphoSite, SIGNOR; PMID 17435750]
Foxo1: Ser316 [HPRD, KEA, NCI-PID, PhosphoSite, phosphoELM; PMID 11311120, 11980723]; Ser319 [HPRD, KEA, NCI-PID, PhosphoSite, phosphoELM; PMID 11980723]
Gja1: Ser325 [PhosphoSite]; Ser328 [PhosphoSite]; Ser330 [PhosphoSite]
Hdac1: Ser421 [KEA; PMID 11602581]
Hnrnpc: Ser246 [HPRD, KEA, PhosphoNetworks, PhosphoSite, SIGNOR, phosphoELM; PMID 15687492, 17287340, 18452278, 18669648, 18691976, 19651622, 19664995, 20058876, 20068231, 20166139, 12564933, 17081983]; Ser253 [HPRD, KEA, PhosphoSite, SIGNOR, phosphoELM; PMID 12564933, 15302935, 15687492, 17081983]; Ser291 [HPRD, KEA, PhosphoNetworks, PhosphoSite, SIGNOR, phosphoELM; PMID 12564933, 15302935, 15687492, 17081983]
Hsp90aa1: Thr726 [PhosphoSite]; Ser727 [PhosphoSite]
Hsp90ab1: Ser718 [PhosphoSite]
Hsp90b1: Ser347 [PhosphoSite]
Hspa1a: Thr636 [PhosphoSite]
Kcnip2: Ser63 [KEA, PhosphoSite, phosphoELM; PMID 12837631]
Mdm4: Ser289 [PhosphoSite, SIGNOR, Sparser; PMID 23028042, 29793495, 30689920, 31462704, 33918307]
Myc: Ser67 [PhosphoSite]; Ser252 [PhosphoSite, RLIMS-P, Sparser; PMID 22025562, 29793495]
NP+001011979: Ser183 [PhosphoSite]
NP+001100045: Ser490 [PhosphoSite, SIGNOR; PMID 29153836]
Nfatc3: Ser166 [PhosphoSite]; Ser178 [PhosphoSite]; Ser181 [PhosphoSite]; Ser185 [PhosphoSite]; Ser187 [PhosphoSite]; Thr205 [HPRD, KEA, PhosphoSite, SIGNOR, phosphoELM; PMID 9630228]; Ser208 [HPRD, KEA, PhosphoSite, SIGNOR, phosphoELM; PMID 9630228]; Thr211 [HPRD, KEA, PhosphoSite, SIGNOR, phosphoELM; PMID 9630228]; Ser212 [HPRD, KEA, PhosphoSite, SIGNOR, phosphoELM; PMID 9630228]; Ser216 [HPRD, KEA, PhosphoSite, SIGNOR, phosphoELM; PMID 9630228]
Psen2: Ser7 [HPRD, KEA, PhosphoSite, SIGNOR, phosphoELM; PMID 8972483]; Ser9 [HPRD, KEA, PhosphoSite, SIGNOR, phosphoELM; PMID 8972483]; Ser19 [HPRD, KEA, PhosphoSite, SIGNOR, phosphoELM; PMID 20068231, 8972483]
Slc18a2: Ser512 [HPRD, KEA, PhosphoSite, SIGNOR, phosphoELM; PMID 18088087, 9045708]; Ser514 [KEA, SIGNOR; PMID 9045708]
Slc4a1: Ser18 [KEA; PMID 10942405, 1998697, 2065070]; Ser316 [KEA, PhosphoNetworks, PhosphoSite, phosphoELM; PMID 9108423]
Snca: Ser129 [HPRD, KEA, PhosphoSite, SIGNOR, Sparser, phosphoELM; PMID 10617630, 10852916, 11813001, 24860424, 25009465]
Sqstm1: Ser348 [PhosphoSite, SIGNOR; PMID 37723657]
Tnf: Ser2 [KEA; PMID 8597870]
Tnk2: Tyr284 [KEA; PMID 14506255]
Tp53: Ser6 [HPRD, KEA, PhosphoSite; PMID 9765199]; Ser9 [HPRD, KEA, PhosphoSite, phosphoELM; PMID 11875057, 9765199]; Thr18 [HPRD, KEA, NCI-PID, PhosphoSite, phosphoELM; PMID 10606744, 10673501, 10747897, 10951572, 11551930, 11709713, 11883897, 10734067]; Ser20 [HPRD, PhosphoSite, SIGNOR, Sparser, phosphoELM; PMID 20041275, 29793495]; Ser39 [PhosphoSite]
Tut1: Ser6 [PhosphoSite, RLIMS-P; PMID 26138484]
Ybx1: Ser174 [PhosphoSite]
Ywhaq: Ser232 [HPRD, KEA, PhosphoSite, SIGNOR, phosphoELM; PMID 18669648, 18691976, 19415658, 19664995, 20068231, 9360956, 16045749, 17081983, 98030561]
Ywhaz: Thr232 [HPRD, KEA, PhosphoSite, SIGNOR, phosphoELM; PMID 18077418, 18452278, 18691976, 19415658, 19651622, 20068231, 9360956, 16045749, 17081983]